Fatty acid degradation - Virgibacillus phasianinus
KEGG pathway vil00071
Organism: Virgibacillus phasianinus (Prokaryotes > Bacteria > Bacilli > Virgibacillus)
The steps and any description are KEGG's general ones. This genome's genes are matched to them by orthology.
Class: Metabolism > Lipid metabolism

beta-Oxidation (module M00087, complete in this genome)
(1) Palmitoyl-CoA => trans-Hexadec-2-enoyl-CoA. Palmitoyl-CoA + FAD <=> trans-Hexadec-2-enoyl-CoA + FADH2 (R01279, EC 1.3.8.7). Catalysed by acyl-CoA dehydrogenase: CFK37_00560.
(2) trans-Hexadec-2-enoyl-CoA <=> (S)-3-Hydroxyhexadecanoyl-CoA. (S)-3-Hydroxyhexadecanoyl-CoA <=> trans-Hexadec-2-enoyl-CoA + H2O (R04738, EC 4.2.1.17). Catalysed by enoyl-CoA hydratase: CFK37_07180; enoyl-CoA hydratase: CFK37_13160.
(3) (S)-3-Hydroxyhexadecanoyl-CoA <=> 3-Oxopalmitoyl-CoA. (S)-3-Hydroxyhexadecanoyl-CoA + NAD+ <=> 3-Oxopalmitoyl-CoA + NADH + H+ (R04737, EC 1.1.1.35). Catalysed by 3-hydroxyacyl-CoA dehydrogenase: CFK37_11945.
(4) 3-Oxopalmitoyl-CoA <=> Tetradecanoyl-CoA + Acetyl-CoA. Tetradecanoyl-CoA + Acetyl-CoA <=> CoA + 3-Oxopalmitoyl-CoA (R03991, EC 2.3.1.16). Catalysed by acetyl-CoA acyltransferase: CFK37_11950, CFK37_00555.
(5) Tetradecanoyl-CoA => trans-Tetradec-2-enoyl-CoA. Tetradecanoyl-CoA + FAD <=> trans-Tetradec-2-enoyl-CoA + FADH2 (R03990, EC 1.3.8.7). Catalysed by acyl-CoA dehydrogenase: CFK37_00560.
(6) trans-Tetradec-2-enoyl-CoA <=> (S)-3-Hydroxytetradecanoyl-CoA. (S)-3-Hydroxytetradecanoyl-CoA <=> trans-Tetradec-2-enoyl-CoA + H2O (R04740, EC 4.2.1.17). Catalysed by enoyl-CoA hydratase: CFK37_07180; enoyl-CoA hydratase: CFK37_13160.
(7) (S)-3-Hydroxytetradecanoyl-CoA <=> 3-Oxotetradecanoyl-CoA. (S)-3-Hydroxytetradecanoyl-CoA + NAD+ <=> 3-Oxotetradecanoyl-CoA + NADH (R04739, EC 1.1.1.35). Catalysed by 3-hydroxyacyl-CoA dehydrogenase: CFK37_11945.
(8) 3-Oxotetradecanoyl-CoA <=> Lauroyl-CoA + Acetyl-CoA. Lauroyl-CoA + Acetyl-CoA <=> CoA + 3-Oxotetradecanoyl-CoA (R03858, EC 2.3.1.16). Catalysed by acetyl-CoA acyltransferase: CFK37_11950, CFK37_00555.
(9) Lauroyl-CoA => 2-trans-Dodecenoyl-CoA. Lauroyl-CoA + FAD <=> 2-trans-Dodecenoyl-CoA + FADH2 (R03857, EC 1.3.8.7). Catalysed by acyl-CoA dehydrogenase: CFK37_00560.
(10) 2-trans-Dodecenoyl-CoA <=> (S)-3-Hydroxydodecanoyl-CoA. (S)-3-Hydroxydodecanoyl-CoA <=> 2-trans-Dodecenoyl-CoA + H2O (R04170, EC 4.2.1.17). Catalysed by enoyl-CoA hydratase: CFK37_07180; enoyl-CoA hydratase: CFK37_13160.
(11) (S)-3-Hydroxydodecanoyl-CoA <=> 3-Oxododecanoyl-CoA. (S)-3-Hydroxydodecanoyl-CoA + NAD+ <=> 3-Oxododecanoyl-CoA + NADH + H+ (R04741, EC 1.1.1.35). Catalysed by 3-hydroxyacyl-CoA dehydrogenase: CFK37_11945.
(12) 3-Oxododecanoyl-CoA <=> Decanoyl-CoA + Acetyl-CoA. Decanoyl-CoA + Acetyl-CoA <=> CoA + 3-Oxododecanoyl-CoA (R04742, EC 2.3.1.16). Catalysed by acetyl-CoA acyltransferase: CFK37_11950, CFK37_00555.
(13) Decanoyl-CoA => trans-Dec-2-enoyl-CoA. Decanoyl-CoA + FAD <=> trans-Dec-2-enoyl-CoA + FADH2 (R04754, EC 1.3.8.7). Catalysed by acyl-CoA dehydrogenase: CFK37_00560.
(14) trans-Dec-2-enoyl-CoA <=> (S)-Hydroxydecanoyl-CoA. (S)-Hydroxydecanoyl-CoA <=> trans-Dec-2-enoyl-CoA + H2O (R04744, EC 4.2.1.17). Catalysed by enoyl-CoA hydratase: CFK37_07180; enoyl-CoA hydratase: CFK37_13160.
(15) (S)-Hydroxydecanoyl-CoA <=> 3-Oxodecanoyl-CoA. (S)-Hydroxydecanoyl-CoA + NAD+ <=> 3-Oxodecanoyl-CoA + NADH + H+ (R04743, EC 1.1.1.35). Catalysed by 3-hydroxyacyl-CoA dehydrogenase: CFK37_11945.
(16) 3-Oxodecanoyl-CoA <=> Octanoyl-CoA + Acetyl-CoA. Octanoyl-CoA + Acetyl-CoA <=> CoA + 3-Oxodecanoyl-CoA (R03778, EC 2.3.1.16). Catalysed by acetyl-CoA acyltransferase: CFK37_11950, CFK37_00555.
(17) Octanoyl-CoA => trans-Oct-2-enoyl-CoA. Octanoyl-CoA + FAD <=> trans-Oct-2-enoyl-CoA + FADH2 (R03777, EC 1.3.8.7). Catalysed by acyl-CoA dehydrogenase: CFK37_00560.
(18) trans-Oct-2-enoyl-CoA <=> (S)-3-Hydroxyoctanoyl-CoA. (S)-3-Hydroxyoctanoyl-CoA <=> trans-Oct-2-enoyl-CoA + H2O (R04746, EC 4.2.1.17). Catalysed by enoyl-CoA hydratase: CFK37_07180; enoyl-CoA hydratase: CFK37_13160.
(19) (S)-3-Hydroxyoctanoyl-CoA <=> 3-Oxooctanoyl-CoA. (S)-3-Hydroxyoctanoyl-CoA + NAD+ <=> 3-Oxooctanoyl-CoA + NADH + H+ (R04745, EC 1.1.1.35). Catalysed by 3-hydroxyacyl-CoA dehydrogenase: CFK37_11945.
(20) 3-Oxooctanoyl-CoA <=> Hexanoyl-CoA + Acetyl-CoA. Hexanoyl-CoA + Acetyl-CoA <=> CoA + 3-Oxooctanoyl-CoA (R04747, EC 2.3.1.16). Catalysed by acetyl-CoA acyltransferase: CFK37_11950, CFK37_00555.
(21) Hexanoyl-CoA => trans-Hex-2-enoyl-CoA. Hexanoyl-CoA + FAD <=> trans-Hex-2-enoyl-CoA + FADH2 (R04751, EC 1.3.8.1, 1.3.8.7). Catalysed by butyryl-CoA dehydrogenase: CFK37_07720; acyl-CoA dehydrogenase: CFK37_00560.
(22) trans-Hex-2-enoyl-CoA <=> (S)-Hydroxyhexanoyl-CoA. (S)-Hydroxyhexanoyl-CoA <=> trans-Hex-2-enoyl-CoA + H2O (R04749, EC 4.2.1.17). Catalysed by enoyl-CoA hydratase: CFK37_07180.
(23) (S)-Hydroxyhexanoyl-CoA <=> 3-Oxohexanoyl-CoA. (S)-Hydroxyhexanoyl-CoA + NAD+ <=> 3-Oxohexanoyl-CoA + NADH + H+ (R04748, EC 1.1.1.35). Catalysed by 3-hydroxyacyl-CoA dehydrogenase: CFK37_11945.
(24) 3-Oxohexanoyl-CoA <=> Butanoyl-CoA + Acetyl-CoA. Acetyl-CoA + Butanoyl-CoA <=> CoA + 3-Oxohexanoyl-CoA (R01177, EC 2.3.1.16, 2.3.1.9). Catalysed by acetyl-CoA C-acetyltransferase: CFK37_07705, CFK37_11295; acetyl-CoA acyltransferase: CFK37_11950, CFK37_00555.
(25) Butanoyl-CoA => Crotonoyl-CoA. Butanoyl-CoA + FAD <=> FADH2 + Crotonoyl-CoA (R01175, EC 1.3.8.1, 1.3.8.7). Catalysed by butyryl-CoA dehydrogenase: CFK37_07720; acyl-CoA dehydrogenase: CFK37_00560.
(26) Crotonoyl-CoA <=> (S)-3-Hydroxybutanoyl-CoA. (S)-3-Hydroxybutanoyl-CoA <=> Crotonoyl-CoA + H2O (R03026, EC 4.2.1.17). Catalysed by enoyl-CoA hydratase: CFK37_07180; enoyl-CoA hydratase: CFK37_13160.
(27) (S)-3-Hydroxybutanoyl-CoA <=> Acetoacetyl-CoA. (S)-3-Hydroxybutanoyl-CoA + NAD+ <=> Acetoacetyl-CoA + NADH + H+ (R01975, EC 1.1.1.35). Catalysed by 3-hydroxyacyl-CoA dehydrogenase: CFK37_11945.
(28) Acetoacetyl-CoA <=> Acetyl-CoA. 2 Acetyl-CoA <=> CoA + Acetoacetyl-CoA (R00238, EC 2.3.1.16, 2.3.1.9). Catalysed by acetyl-CoA C-acetyltransferase: CFK37_07705, CFK37_11295; acetyl-CoA acyltransferase: CFK37_11950, CFK37_00555.

Further reactions
  Hexadecanoic acid <=> Palmitoyl-CoA. ATP + Hexadecanoic acid + CoA <=> AMP + Palmitoyl-CoA + Diphosphate (R01280, EC 6.2.1.3). Catalysed by long-chain-fatty-acid---CoA ligase: CFK37_00780, CFK37_14455, CFK37_13150.
  Aldehyde <=> Fatty acid. Aldehyde + NAD+ + H2O <=> Fatty acid + NADH + H+ (R00631, EC 1.2.1.3). Catalysed by aldehyde dehydrogenase (NAD+): CFK37_01210, CFK37_09170, CFK37_09310, CFK37_09525, CFK37_14465.

Modules complete in this genome
  beta-Oxidation, acyl-CoA synthesis (M00086)
  beta-Oxidation (M00087)
